# Chromatin organisation > chromatin remodeling complexes > additional core components

Organism: Galdieria sulphuraria
Source: MapMan bin assignment (Mercator4 X4, Ensembl Plants 39)

Chromatin organisation > chromatin remodeling complexes > additional core components > BAF255/170 component (1):
- Gasu_13360 (SWI/SNF related-matrix-associated actin-dependent regulator ofchromatin subfamily C)

Chromatin organisation > chromatin remodeling complexes > additional core components > BAF60 component (1):
Gasu_49460

Chromatin organisation > chromatin remodeling complexes > additional core components > BAF47/INI1 component (1):
Gasu_08570

Identifier: 12.4.2
Parent bin: Chromatin organisation > chromatin remodeling complexes
Child terms with annotated genes: Chromatin organisation > chromatin remodeling complexes > additional core components > BAF255/170 component (1); Chromatin organisation > chromatin remodeling complexes > additional core components > BAF60 component (1); Chromatin organisation > chromatin remodeling complexes > additional core components > BAF47/INI1 component (1)
